Oxidative phosphorylation - Roseivivax sp. THAF197b
KEGG pathway rot00190
Organism: Roseivivax sp. THAF197b (Prokaryotes > Bacteria > Alphaproteobacteria > Roseivivax)
Derived from the reference map by orthology, which does not show that the pathway is active here.
Class: Metabolism > Energy metabolism

## Reactions
- Ubiquinone + NADH + H+ => Ubiquinol + NAD+. Ubiquinone + NADH + H+ + 4 H+ <=> Ubiquinol + NAD+ + 4 H+ (R11945, EC 7.1.1.2). Catalysed by NADH-quinone oxidoreductase subunit A: ndhC (FIV09_04930); NADH-quinone oxidoreductase subunit B: nuoB (FIV09_04935); NADH-quinone oxidoreductase subunit C: nqo1 (FIV09_04940).

## Compounds on the reference map, across all species
H2O; ATP; NAD+; NADH; Oxygen; ADP; Orthophosphate; Diphosphate; Succinate; H+; Fumarate; Triphosphate

## Modules complete in this genome
- Cytochrome c oxidase, cbb3-type (M00156)
- Cytochrome bd ubiquinol oxidase (M00153)
- NADH:quinone oxidoreductase, prokaryotes (M00144)
- Succinate dehydrogenase, prokaryotes (M00149)
- Cytochrome bc1 complex respiratory unit (M00151)
- Cytochrome c oxidase, prokaryotes (M00155)
- F-type ATPase, prokaryotes and chloroplasts (M00157)
